Organism: Durio zibethinus
Source: MapMan bin assignment (PLAZA 5.0)

Genes assigned to this bin (1):
- Duzib212G0306

MapMan bin: Protein biosynthesis > organelle machinery > mitochondrial ribosome > large ribosomal subunit proteome > component mtRPL3
Identifier: 17.7.1.1.4
Parent bin: Protein biosynthesis > organelle machinery > mitochondrial ribosome > large ribosomal subunit proteome
